Organism: Catharus ustulatus. Proteins placed by automatic annotation (unreviewed entries).

Sub-pathway: 5-phospho-alpha-D-ribose 1-diphosphate from D-ribose 5-phosphate (route I)
Step 1 of 1: ribose-phosphate diphosphokinase (EC 2.7.6.1). Genes: PRPS2 (A0A8C3TP06)
  D-ribose 5-phosphate + ATP = 5-phospho-alpha-D-ribose 1-diphosphate + AMP + H(+) [RHEA:15609]

Not placed at a step:
Other members. Genes: PRPS1 (A0A8C3V608)

Pathway: 5-phospho-alpha-D-ribose 1-diphosphate biosynthesis (metabolic intermediate biosynthesis) in Catharus ustulatus.
